# Cell wall organisation > lignin > monolignol glycosylation and deglycosylation

Organism: Vanilla planifolia
Source: MapMan bin assignment (PLAZA 5.0)

Cell wall organisation > lignin > monolignol glycosylation and deglycosylation > coniferin beta-glucosidase (3):
HPP92_005127, HPP92_022096, HPP92_022097

Identifier: 21.6.3
Parent bin: Cell wall organisation > lignin
Child terms with annotated genes: Cell wall organisation > lignin > monolignol glycosylation and deglycosylation > coniferin beta-glucosidase (3)
